# Phytohormone action > jasmonic acid > biosynthesis > oxophytodienoate export protein (JASSY)

Organism: Utricularia gibba
Source: MapMan bin assignment (PLAZA 5.0)

Genes assigned to this bin (1):
- unitig_22.g6936

Identifier: 11.7.1.5
Parent bin: Phytohormone action > jasmonic acid > biosynthesis
